Phospholipid metabolism in Hippocampus comes

Class: Lipid metabolism. Proteins placed by automatic annotation (unreviewed entries).

Member: phosphatidate phosphatase (EC 3.1.3.4); diacylglycerol diphosphate phosphatase (EC 3.6.1.75); 2-lysophosphatidate phosphatase (EC 3.1.3.106). Genes: ENSHCOG00000020027.1 (A0A3Q2YFV3)
  a 1,2-diacyl-sn-glycero-3-phosphate + H2O = a 1,2-diacyl-sn-glycerol + phosphate [RHEA:27429]
  sphing-4-enine 1-phosphate + H2O = sphing-4-enine + phosphate [RHEA:27518]
  N-(octanoyl)-sphing-4-enine-1-phosphate + H2O = N-octanoylsphing-4-enine + phosphate [RHEA:62040]
  1,2-di-(9Z-octadecenoyl)-sn-glycero-3-phosphate + H2O = 1,2-di-(9Z-octadecenoyl)-sn-glycerol + phosphate [RHEA:43244]
  an N-acylsphing-4-enine 1-phosphate + H2O = an N-acylsphing-4-enine + phosphate [RHEA:33743]
  (9Z)-octadecenoyl-sn-glycero-3-phosphate + H2O = (9Z-octadecenoyl)-glycerol + phosphate [RHEA:50884]
  1,2-dihexadecanoyl-sn-glycero-3-phosphate + H2O = 1,2-dihexadecanoyl-sn-glycerol + phosphate [RHEA:43236]
  N-(9Z-octadecenoyl)-ethanolamine phosphate + H2O = N-(9Z-octadecenoyl) ethanolamine + phosphate [RHEA:62160]
  a monoacyl-sn-glycero-3-phosphate + H2O = a monoacylglycerol + phosphate [RHEA:46736]
  1-(9Z-octadecenoyl)-sn-glycero-3-phosphate + H2O = 1-(9Z-octadecenoyl)-sn-glycerol + phosphate [RHEA:39835]
  a 1,2-diacyl-sn-glycerol 3-diphosphate + H2O = a 1,2-diacyl-sn-glycero-3-phosphate + phosphate + H(+) [RHEA:27449]
  a 1-acyl-sn-glycero-3-phosphate + H2O = a 1-acyl-sn-glycerol + phosphate [RHEA:33155]
  1-hexadecanoyl-2-(9Z-octadecenoyl)-sn-glycero-3-phosphate + H2O = 1-hexadecanoyl-2-(9Z-octadecenoyl)-sn-glycerol + phosphate [RHEA:41255]
Member: phosphatidate phosphatase (EC 3.1.3.4); diacylglycerol diphosphate phosphatase (EC 3.6.1.75); 2-lysophosphatidate phosphatase (EC 3.1.3.106). Genes: ENSHCOG00000005432.1 (A0A3Q2XHW0)
  a 1,2-diacyl-sn-glycero-3-phosphate + H2O = a 1,2-diacyl-sn-glycerol + phosphate [RHEA:27429]
  an N-acylsphing-4-enine 1-phosphate + H2O = an N-acylsphing-4-enine + phosphate [RHEA:33743]
  1,2-di-(9Z-octadecenoyl)-sn-glycero-3-phosphate + H2O = 1,2-di-(9Z-octadecenoyl)-sn-glycerol + phosphate [RHEA:43244]
  N-(octanoyl)-sphing-4-enine-1-phosphate + H2O = N-octanoylsphing-4-enine + phosphate [RHEA:62040]
  1,2-dihexadecanoyl-sn-glycero-3-phosphate + H2O = 1,2-dihexadecanoyl-sn-glycerol + phosphate [RHEA:43236]
  N-(9Z-octadecenoyl)-ethanolamine phosphate + H2O = N-(9Z-octadecenoyl) ethanolamine + phosphate [RHEA:62160]
  a monoacyl-sn-glycero-3-phosphate + H2O = a monoacylglycerol + phosphate [RHEA:46736]
  (9Z)-octadecenoyl-sn-glycero-3-phosphate + H2O = (9Z-octadecenoyl)-glycerol + phosphate [RHEA:50884]
  sphing-4-enine 1-phosphate + H2O = sphing-4-enine + phosphate [RHEA:27518]
  1-(9Z-octadecenoyl)-sn-glycero-3-phosphate + H2O = 1-(9Z-octadecenoyl)-sn-glycerol + phosphate [RHEA:39835]
  a 1,2-diacyl-sn-glycerol 3-diphosphate + H2O = a 1,2-diacyl-sn-glycero-3-phosphate + phosphate + H(+) [RHEA:27449]
  a 1-acyl-sn-glycero-3-phosphate + H2O = a 1-acyl-sn-glycerol + phosphate [RHEA:33155]
  1-hexadecanoyl-2-(9Z-octadecenoyl)-sn-glycero-3-phosphate + H2O = 1-hexadecanoyl-2-(9Z-octadecenoyl)-sn-glycerol + phosphate [RHEA:41255]
Member: phosphatidate phosphatase (EC 3.1.3.4); diacylglycerol diphosphate phosphatase (EC 3.6.1.75); 2-lysophosphatidate phosphatase (EC 3.1.3.106). Genes: ENSHCOG00000020027.1 (A0A3Q2YS12)
  a 1,2-diacyl-sn-glycero-3-phosphate + H2O = a 1,2-diacyl-sn-glycerol + phosphate [RHEA:27429]
  N-(octanoyl)-sphing-4-enine-1-phosphate + H2O = N-octanoylsphing-4-enine + phosphate [RHEA:62040]
  sphing-4-enine 1-phosphate + H2O = sphing-4-enine + phosphate [RHEA:27518]
  a monoacyl-sn-glycero-3-phosphate + H2O = a monoacylglycerol + phosphate [RHEA:46736]
  (9Z)-octadecenoyl-sn-glycero-3-phosphate + H2O = (9Z-octadecenoyl)-glycerol + phosphate [RHEA:50884]
  1,2-dihexadecanoyl-sn-glycero-3-phosphate + H2O = 1,2-dihexadecanoyl-sn-glycerol + phosphate [RHEA:43236]
  N-(9Z-octadecenoyl)-ethanolamine phosphate + H2O = N-(9Z-octadecenoyl) ethanolamine + phosphate [RHEA:62160]
  1,2-di-(9Z-octadecenoyl)-sn-glycero-3-phosphate + H2O = 1,2-di-(9Z-octadecenoyl)-sn-glycerol + phosphate [RHEA:43244]
  an N-acylsphing-4-enine 1-phosphate + H2O = an N-acylsphing-4-enine + phosphate [RHEA:33743]
  1-(9Z-octadecenoyl)-sn-glycero-3-phosphate + H2O = 1-(9Z-octadecenoyl)-sn-glycerol + phosphate [RHEA:39835]
  a 1,2-diacyl-sn-glycerol 3-diphosphate + H2O = a 1,2-diacyl-sn-glycero-3-phosphate + phosphate + H(+) [RHEA:27449]
  1-hexadecanoyl-2-(9Z-octadecenoyl)-sn-glycero-3-phosphate + H2O = 1-hexadecanoyl-2-(9Z-octadecenoyl)-sn-glycerol + phosphate [RHEA:41255]
  a 1-acyl-sn-glycero-3-phosphate + H2O = a 1-acyl-sn-glycerol + phosphate [RHEA:33155]
Other members. Genes: ENSHCOG00000002520.1 (A0A3Q2XDD4), ENSHCOG00000006031.1 (A0A3Q2XJ06), ENSHCOG00000000944.1 (A0A3Q2YUI1), ENSHCOG00000003820.1 (A0A3Q3D4Q0), ENSHCOG00000021088.1 (A0A3Q3DPG8)
